Protein biosynthesis > translation initiation > Pre-Initiation Complex (PIC) module > eIF1 PIC assembly factor activity
Solanum lycopersicum, MapMan bin assignment (PLAZA 5.0)

Identifier: 17.4.1.1
Parent bin: Protein biosynthesis > translation initiation > Pre-Initiation Complex (PIC) module
Child terms with annotated genes: Protein biosynthesis > translation initiation > Pre-Initiation Complex (PIC) module > eIF1 PIC assembly factor activity > assembly factor (eIF1) (5); Protein biosynthesis > translation initiation > Pre-Initiation Complex (PIC) module > eIF1 PIC assembly factor activity > assembly factor (eIF1A) (2)

Protein biosynthesis > translation initiation > Pre-Initiation Complex (PIC) module > eIF1 PIC assembly factor activity > assembly factor (eIF1) (5):
LOC101247963 LOC101257488 LOC104649507 LOC101257046 LOC101247541

Protein biosynthesis > translation initiation > Pre-Initiation Complex (PIC) module > eIF1 PIC assembly factor activity > assembly factor (eIF1A) (2):
- LOC101248917 (S1-like RNA-binding domain-containing protein)
- LOC101253491 (eukaryotic translation initiation factor 1A)
